Pathway: Methane metabolism - Methanobacterium paludis
KEGG pathway mew00680
Organism: Methanobacterium paludis (Prokaryotes > Archaea > Methanobacteriota > Methanobacterium)
Genes are placed on KEGG's reference pathway by orthology. The organism may not use every step.
Class: Metabolism > Energy metabolism

Methane is metabolized principally by methanotrophs and methanogens in the global carbon cycle. Methanotrophs consume methane as the only source of carbon, while methanogens produce methane as a metabolic byproduct. Methylotrophs, which are microorganisms that can obtain energy for growth by oxidizing one-carbon compounds, such as methanol and methane, are situated between methanotrophs and methanogens. Methanogens can obtain energy for growth by converting a limited number of substrates to methane under anaerobic conditions. Three types of methanogenic pathways are known: CO2 to methane, methanol to methane, and acetate to methane. Methanogens use 2-mercaptoethanesulfonate (CoM; coenzyme M) as the terminal methyl carrier in methanogenesis and have four enzymes for CoM biosynthesis. Coenzyme B-Coenzyme M heterodisulfide reductase (Hdr), requiring for the final reaction steps of methanogenic pathway, is divided into two types: cytoplasmic HdrABC in most methanogens and membrane-bound HdrED in Methanosarcina species. In methanotrophs and methyltrophs methane is oxidized to form formaldehyde, which is at the diverging point for further oxidation to CO2 for energy source and assimilation for biosynthesis. There are three pathways that convert formaldehyde to C2 or C3 compounds: serine pathway, ribulose monophosphate pathway, and xylulose monophosphate pathway. The first two pathways are found in prokaryotes and the third is found in yeast. As a special case of methylotrophs, various amines can be used as carbon sources in trimethylamine metabolism.

Methanogenesis, CO2 => methane (module M00567, complete in this genome)
1) CO2 => Formylmethanofuran. Formylmethanofuran + 2 Oxidized ferredoxin + H2O <=> Methanofuran + 2 Reduced ferredoxin + CO2 + 2 H+ (R03015, EC 1.2.7.12). Catalysed by formylmethanofuran dehydrogenase subunit A: MSWAN_0127; formylmethanofuran dehydrogenase subunit B: MSWAN_0126; formylmethanofuran dehydrogenase subunit C: MSWAN_0128; formylmethanofuran dehydrogenase subunit D: MSWAN_0125; 4Fe-4S ferredoxin: MSWAN_0122; 4Fe-4S ferredoxin: MSWAN_0051, MSWAN_0123, MSWAN_0150; 4Fe-4S ferredoxin: MSWAN_0124; formylmethanofuran dehydrogenase subunit E: MSWAN_0145.
2) Formylmethanofuran => 5-Formyl-5,6,7,8-tetrahydromethanopterin. Formylmethanofuran + 5,6,7,8-Tetrahydromethanopterin <=> Methanofuran + 5-Formyl-5,6,7,8-tetrahydromethanopterin (R03390, EC 2.3.1.101). Catalysed by formylmethanofuran--tetrahydromethanopterin N-formyltransferase: MSWAN_0958, MSWAN_2195.
3) 5-Formyl-5,6,7,8-tetrahydromethanopterin <=> 5,10-Methenyltetrahydromethanopterin. 5,10-Methenyltetrahydromethanopterin + H2O <=> 5-Formyl-5,6,7,8-tetrahydromethanopterin + H+ (R03464, EC 3.5.4.27). Catalysed by methenyltetrahydromethanopterin cyclohydrolase: MSWAN_0451.
4) 5,10-Methenyltetrahydromethanopterin => 5,10-Methylenetetrahydromethanopterin. 5,10-Methylenetetrahydromethanopterin + Coenzyme F420 + H+ <=> 5,10-Methenyltetrahydromethanopterin + Reduced coenzyme F420 (R04456, EC 1.5.98.1). Catalysed by methylenetetrahydromethanopterin dehydrogenase: MSWAN_0008.
5) 5,10-Methylenetetrahydromethanopterin => 5-Methyl-5,6,7,8-tetrahydromethanopterin. 5,10-Methylenetetrahydromethanopterin + Reduced coenzyme F420 <=> 5-Methyl-5,6,7,8-tetrahydromethanopterin + Coenzyme F420 (R04464, EC 1.5.98.2). Catalysed by 5,10-methylenetetrahydromethanopterin reductase: MSWAN_1889.
6) 5-Methyl-5,6,7,8-tetrahydromethanopterin + Coenzyme M <=> 2-(Methylthio)ethanesulfonate. 5-Methyl-5,6,7,8-tetrahydromethanopterin + Coenzyme M + 2 Sodium cation(side 1) <=> 5,6,7,8-Tetrahydromethanopterin + 2-(Methylthio)ethanesulfonate + 2 Sodium cation(side 2) (R04347, EC 7.2.1.4). Catalysed by tetrahydromethanopterin S-methyltransferase subunit A: MSWAN_2051; tetrahydromethanopterin S-methyltransferase subunit B: MSWAN_2052; tetrahydromethanopterin S-methyltransferase subunit C: MSWAN_2053; tetrahydromethanopterin S-methyltransferase subunit D: MSWAN_2054; tetrahydromethanopterin S-methyltransferase subunit E: MSWAN_2055; tetrahydromethanopterin S-methyltransferase subunit F: MSWAN_2050; tetrahydromethanopterin S-methyltransferase subunit G: MSWAN_2049; tetrahydromethanopterin S-methyltransferase subunit H: MSWAN_2048.
7) 2-(Methylthio)ethanesulfonate + Coenzyme B => Methane + Coenzyme M 7-mercaptoheptanoylthreonine-phosphate heterodisulfide. Coenzyme B + 2-(Methylthio)ethanesulfonate <=> Coenzyme M 7-mercaptoheptanoylthreonine-phosphate heterodisulfide + Methane (R04541, EC 2.8.4.1). Catalysed by methyl-coenzyme M reductase alpha subunit: MSWAN_2056; methyl-coenzyme M reductase beta subunit: MSWAN_2060; methyl-coenzyme M reductase gamma subunit: MSWAN_2057.
8) Coenzyme M 7-mercaptoheptanoylthreonine-phosphate heterodisulfide => Coenzyme B + Coenzyme M. Coenzyme B + Coenzyme M + 2 Oxidized ferredoxin <=> Coenzyme M 7-mercaptoheptanoylthreonine-phosphate heterodisulfide + 2 Reduced ferredoxin + 2 H+ (R11931, EC 1.8.7.3). Catalysed by heterodisulfide reductase subunit A2: MSWAN_2320; heterodisulfide reductase subunit B2: MSWAN_1552; heterodisulfide reductase subunit C2: MSWAN_1553; heterodisulfide reductase subunit A1: MSWAN_0048, MSWAN_1005; heterodisulfide reductase subunit B1: MSWAN_0047, MSWAN_1004; heterodisulfide reductase subunit C1: MSWAN_0046, MSWAN_1003. Alternatively: Coenzyme M 7-mercaptoheptanoylthreonine-phosphate heterodisulfide + Dihydromethanophenazine <=> Coenzyme B + Coenzyme M + Methanophenazine (R04540, EC 1.8.98.1). Catalysed by heterodisulfide reductase subunit D: MSWAN_1269. Alternatively: Coenzyme B + Coenzyme M + 2 Coenzyme F420 + 2 Reduced ferredoxin + 2 H+ <=> Coenzyme M 7-mercaptoheptanoylthreonine-phosphate heterodisulfide + 2 Reduced coenzyme F420 + 2 Oxidized ferredoxin (R11928, EC 1.8.98.4). Catalysed by heterodisulfide reductase subunit A2: MSWAN_2320; heterodisulfide reductase subunit B2: MSWAN_1552; heterodisulfide reductase subunit C2: MSWAN_1553. Alternatively: Coenzyme B + Coenzyme M + 2 Reduced ferredoxin + 2 H+ <=> Coenzyme M 7-mercaptoheptanoylthreonine-phosphate heterodisulfide + 2 Oxidized ferredoxin + 2 Hydrogen (R11943, EC 1.8.98.5). Catalysed by heterodisulfide reductase subunit A2: MSWAN_2320; heterodisulfide reductase subunit B2: MSWAN_1552; heterodisulfide reductase subunit C2: MSWAN_1553; F420-non-reducing hydrogenase large subunit: MSWAN_1717, MSWAN_2038; F420-non-reducing hydrogenase iron-sulfur subunit: MSWAN_0114, MSWAN_2040; F420-non-reducing hydrogenase small subunit: MSWAN_1716, MSWAN_2039. Alternatively: Coenzyme B + Coenzyme M + 2 Reduced ferredoxin + 2 CO2 + 2 H+ <=> Coenzyme M 7-mercaptoheptanoylthreonine-phosphate heterodisulfide + 2 Oxidized ferredoxin + 2 Formate (R11944, EC 1.8.98.6). Catalysed by formate dehydrogenase (coenzyme F420) beta subunit: MSWAN_0113, MSWAN_0115; heterodisulfide reductase subunit A2: MSWAN_2320; heterodisulfide reductase subunit B2: MSWAN_1552; heterodisulfide reductase subunit C2: MSWAN_1553; F420-non-reducing hydrogenase iron-sulfur subunit: MSWAN_0114, MSWAN_2040; formate dehydrogenase (coenzyme F420) alpha subunit: MSWAN_0116.

Methanogenesis, acetate => methane (module M00357, complete in this genome)
1) Acetate <=> Acetyl phosphate. Reaction R00315. No gene is listed for this step.
2) Acetyl phosphate <=> Acetyl-CoA. Reaction R00230. No gene is listed for this step.
Alternative to steps 1-2: Acetate <=> Acetyl-CoA. ATP + Acetate + CoA <=> AMP + Diphosphate + Acetyl-CoA (R00235, EC 6.2.1.1). Catalysed by acetyl-CoA synthetase: MSWAN_0186, MSWAN_0738, MSWAN_1837.
3) Acetyl-CoA => 5-Methyl-5,6,7,8-tetrahydromethanopterin. Acetyl-CoA + 5,6,7,8-Tetrahydromethanopterin <=> CoA + 5-Methyl-5,6,7,8-tetrahydromethanopterin + CO (R09096). Catalysed by acetyl-CoA decarbonylase/synthase, CODH/ACS complex subunit beta: MSWAN_1932; acetyl-CoA decarbonylase/synthase, CODH/ACS complex subunit delta: MSWAN_1930; acetyl-CoA decarbonylase/synthase, CODH/ACS complex subunit gamma: MSWAN_1929.
4) 5-Methyl-5,6,7,8-tetrahydromethanopterin + Coenzyme M <=> 2-(Methylthio)ethanesulfonate. Reaction R04347 (MSWAN_2051, MSWAN_2052, MSWAN_2053, MSWAN_2054, MSWAN_2055, MSWAN_2050, MSWAN_2049, MSWAN_2048), as in step 6 of module M00567.
5) 2-(Methylthio)ethanesulfonate + Coenzyme B => Methane + Coenzyme M 7-mercaptoheptanoylthreonine-phosphate heterodisulfide. Reaction R04541 (MSWAN_2056, MSWAN_2060, MSWAN_2057), as in step 7 of module M00567.
6) Coenzyme M 7-mercaptoheptanoylthreonine-phosphate heterodisulfide => Coenzyme B + Coenzyme M. Reaction R11931 (MSWAN_2320, MSWAN_1552, MSWAN_1553, MSWAN_0048, MSWAN_1005, MSWAN_0047, MSWAN_1004, MSWAN_0046, MSWAN_1003), as in step 8 of module M00567. Alternatively: Reaction R04540 (MSWAN_1269), as in step 8 of module M00567. Alternatively: Reaction R11928 (MSWAN_2320, MSWAN_1552, MSWAN_1553), as in step 8 of module M00567. Alternatively: Reaction R11943 (MSWAN_2320, MSWAN_1552, MSWAN_1553, MSWAN_1717, MSWAN_2038, MSWAN_0114, MSWAN_2040, MSWAN_1716, MSWAN_2039), as in step 8 of module M00567. Alternatively: Reaction R11944 (MSWAN_0113, MSWAN_0115, MSWAN_2320, MSWAN_1552, MSWAN_1553, MSWAN_0114, MSWAN_2040, MSWAN_0116), as in step 8 of module M00567.

2-Oxocarboxylic acid chain extension, 2-oxoglutarate => 2-oxoadipate => 2-oxopimelate => 2-oxosuberate (module M00608, complete in this genome)
1) 2-Oxoglutarate + Acetyl-CoA => (R)-2-Hydroxybutane-1,2,4-tricarboxylate. Acetyl-CoA + H2O + 2-Oxoglutarate <=> (R)-2-Hydroxybutane-1,2,4-tricarboxylate + CoA (R00271, EC 2.3.3.14). Catalysed by methanogen homocitrate synthase: MSWAN_0569.
2) (R)-2-Hydroxybutane-1,2,4-tricarboxylate => (Z)-But-1-ene-1,2,4-tricarboxylate. (R)-2-Hydroxybutane-1,2,4-tricarboxylate <=> (Z)-But-1-ene-1,2,4-tricarboxylate + H2O (R03444, EC 4.2.1.114). Catalysed by methanogen homoaconitase large subunit: MSWAN_0570; methanogen homoaconitase small subunit: MSWAN_0676.
3) (Z)-But-1-ene-1,2,4-tricarboxylate => Homoisocitrate. Homoisocitrate <=> (Z)-But-1-ene-1,2,4-tricarboxylate + H2O (R04371, EC 4.2.1.114). Catalysed by methanogen homoaconitase large subunit: MSWAN_0570; methanogen homoaconitase small subunit: MSWAN_0676.
Alternative to steps 2-3: (R)-2-Hydroxybutane-1,2,4-tricarboxylate <=> Homoisocitrate (R09720, EC 4.2.1.114). Catalysed by methanogen homoaconitase large subunit: MSWAN_0570; methanogen homoaconitase small subunit: MSWAN_0676.
4) Homoisocitrate => 2-Oxoadipate. Homoisocitrate + NAD+ <=> 2-Oxoadipate + CO2 + NADH + H+ (R01934, EC 1.1.1.87). Catalysed by methanogen homoisocitrate dehydrogenase: MSWAN_1784.
5) 2-Oxoadipate + Acetyl-CoA => (R)-(Homo)2-citrate. 2-Oxoadipate + Acetyl-CoA + H2O <=> (R)-(Homo)2-citrate + CoA (R08331, EC 2.3.3.-). Catalysed by methanogen homocitrate synthase: MSWAN_0569.
6) (R)-(Homo)2-citrate => cis-(Homo)2-aconitate. (R)-(Homo)2-citrate <=> cis-(Homo)2-aconitate + H2O (R10392, EC 4.2.1.114). Catalysed by methanogen homoaconitase large subunit: MSWAN_0570; methanogen homoaconitase small subunit: MSWAN_0676.
7) cis-(Homo)2-aconitate => (-)-threo-Iso(homo)2-citrate. cis-(Homo)2-aconitate + H2O <=> (-)-threo-Iso(homo)2-citrate (R10393, EC 4.2.1.114). Catalysed by methanogen homoaconitase large subunit: MSWAN_0570; methanogen homoaconitase small subunit: MSWAN_0676.
Alternative to steps 6-7: (R)-(Homo)2-citrate <=> (-)-threo-Iso(homo)2-citrate (R10391, EC 4.2.1.114). Catalysed by methanogen homoaconitase large subunit: MSWAN_0570; methanogen homoaconitase small subunit: MSWAN_0676.
8) (-)-threo-Iso(homo)2-citrate => 2-Oxopimelate. (-)-threo-Iso(homo)2-citrate + NAD+ <=> 2-Oxopimelate + CO2 + NADH + H+ (R08214, EC 1.1.1.-). Catalysed by methanogen homoisocitrate dehydrogenase: MSWAN_1784.
9) 2-Oxopimelate + Acetyl-CoA => (R)-(Homo)3-citrate. 2-Oxopimelate + Acetyl-CoA + H2O <=> (R)-(Homo)3-citrate + CoA (R08332, EC 2.3.3.-). Catalysed by methanogen homocitrate synthase: MSWAN_0569.
10) (R)-(Homo)3-citrate => cis-(Homo)3-aconitate. (R)-(Homo)3-citrate <=> cis-(Homo)3-aconitate + H2O (R10395, EC 4.2.1.114). Catalysed by methanogen homoaconitase large subunit: MSWAN_0570; methanogen homoaconitase small subunit: MSWAN_0676.
11) cis-(Homo)3-aconitate => (-)-threo-Iso(homo)3-citrate. cis-(Homo)3-aconitate + H2O <=> (-)-threo-Iso(homo)3-citrate (R10396, EC 4.2.1.114). Catalysed by methanogen homoaconitase large subunit: MSWAN_0570; methanogen homoaconitase small subunit: MSWAN_0676.
Alternative to steps 10-11: (R)-(Homo)3-citrate <=> (-)-threo-Iso(homo)3-citrate (R10394, EC 4.2.1.114). Catalysed by methanogen homoaconitase large subunit: MSWAN_0570; methanogen homoaconitase small subunit: MSWAN_0676.
12) (-)-threo-Iso(homo)3-citrate => 2-Oxosuberate. (-)-threo-Iso(homo)3-citrate + NAD+ <=> 2-Oxosuberate + CO2 + NADH + H+ (R08215, EC 1.1.1.-). Catalysed by methanogen homoisocitrate dehydrogenase: MSWAN_1784.

F420 biosynthesis, archaea (module M00378, complete in this genome)
1) 5-Amino-6-(1-D-ribitylamino)uracil => 5-Amino-5-(4-hydroxybenzyl)-6-(D-ribitylimino)-5,6-dihydrouracil. 5-Amino-6-(1-D-ribitylamino)uracil + L-Tyrosine + S-Adenosyl-L-methionine <=> 5-Amino-5-(4-hydroxybenzyl)-6-(D-ribitylimino)-5,6-dihydrouracil + Iminoglycine + L-Methionine + 5'-Deoxyadenosine (R12161, EC 2.5.1.147). Catalysed by 5-amino-6-(D-ribitylamino)uracil---L-tyrosine 4-hydroxyphenyl transferase: MSWAN_0164, MSWAN_0688.
2) 5-Amino-5-(4-hydroxybenzyl)-6-(D-ribitylimino)-5,6-dihydrouracil => 7,8-Didemethyl-8-hydroxy-5-deazariboflavin. 5-Amino-5-(4-hydroxybenzyl)-6-(D-ribitylimino)-5,6-dihydrouracil + S-Adenosyl-L-methionine <=> 7,8-Didemethyl-8-hydroxy-5-deazariboflavin + Ammonia + L-Methionine + 5'-Deoxyadenosine (R12162, EC 4.3.1.32). Catalysed by 7,8-didemethyl-8-hydroxy-5-deazariboflavin synthase: MSWAN_2090.
3) New starting compound: (2S)-2-Phospholactate => (2S)-Lactyl-2-diphospho-5'-guanosine. (2S)-2-Phospholactate + GTP <=> (2S)-Lactyl-2-diphospho-5'-guanosine + Diphosphate (R09397, EC 2.7.7.68). Catalysed by 2-phospho-L-lactate/phosphoenolpyruvate guanylyltransferase: MSWAN_1224.
4) (2S)-Lactyl-2-diphospho-5'-guanosine + 7,8-Didemethyl-8-hydroxy-5-deazariboflavin => Coenzyme F420-0. 7,8-Didemethyl-8-hydroxy-5-deazariboflavin + (2S)-Lactyl-2-diphospho-5'-guanosine <=> Coenzyme F420-0 + GMP (R09398, EC 2.7.8.28). Catalysed by LPPG:FO 2-phospho-L-lactate transferase: MSWAN_0206.
5) Coenzyme F420-0 => Coenzyme F420-1. Coenzyme F420-0 + GTP + L-Glutamate <=> Coenzyme F420-1 + GDP + Orthophosphate (R09399, EC 6.3.2.31). Catalysed by coenzyme F420-0:L-glutamate ligase / coenzyme F420-1:gamma-L-glutamate ligase: MSWAN_0207.
6) Coenzyme F420-1 => Coenzyme F420. Coenzyme F420-1 + GTP + L-Glutamate <=> Coenzyme F420 + GDP + Orthophosphate (R09400, EC 6.3.2.34). Catalysed by coenzyme F420-0:L-glutamate ligase / coenzyme F420-1:gamma-L-glutamate ligase: MSWAN_0207.

Coenzyme M biosynthesis (module M00358, complete in this genome)
1) Phosphoenolpyruvate => (2R)-O-Phospho-3-sulfolactate. (2R)-O-Phospho-3-sulfolactate <=> Sulfite + Phosphoenolpyruvate (R07476, EC 4.4.1.19). Catalysed by phosphosulfolactate synthase: MSWAN_0399.
2) (2R)-O-Phospho-3-sulfolactate => (2R)-3-Sulfolactate. (2R)-O-Phospho-3-sulfolactate + H2O <=> (2R)-3-Sulfolactate + Orthophosphate (R05789, EC 3.1.3.71). Catalysed by 2-phosphosulfolactate phosphatase: MSWAN_2070.
3) (2R)-3-Sulfolactate => 3-Sulfopyruvate. (2R)-3-Sulfolactate + NAD+ <=> 3-Sulfopyruvate + NADH + H+ (R07136, EC 1.1.1.337, 1.1.1.37). Catalysed by malate dehydrogenase: MSWAN_1786; L-2-hydroxycarboxylate dehydrogenase (NAD+): MSWAN_2101.
4) 3-Sulfopyruvate => Sulfoacetaldehyde. 3-Sulfopyruvate <=> Sulfoacetaldehyde + CO2 (R05774, EC 4.1.1.79). Catalysed by sulfopyruvate decarboxylase subunit alpha: MSWAN_2102; sulfopyruvate decarboxylase subunit beta: MSWAN_2106.
5) Sulfoacetaldehyde => Coenzyme M. [Protein]-S-sulfanyl-L-cysteine + Sulfoacetaldehyde + 4 Reduced ferredoxin + 4 H+ <=> [Protein]-L-cysteine + Coenzyme M + 4 Oxidized ferredoxin (R09153, EC 2.8.1.17). Catalysed by sulfoacetaldehyde sulfurtransferase: MSWAN_0388.

Acetyl-CoA pathway, CO2 => acetyl-CoA (module M00422, complete in this genome)
1) CO2 <=> CO. CO + H2O + 2 Oxidized ferredoxin <=> CO2 + 2 Reduced ferredoxin + 2 H+ (R07157, EC 1.2.7.4). Catalysed by anaerobic carbon-monoxide dehydrogenase, CODH/ACS complex subunit alpha: MSWAN_1934; anaerobic carbon-monoxide dehydrogenase, CODH/ACS complex subunit epsilon: MSWAN_1933; anaerobic carbon-monoxide dehydrogenase iron sulfur subunit: MSWAN_1909, MSWAN_1910.
2) CO => Acetyl-CoA. Reaction R09096 (MSWAN_1932, MSWAN_1930, MSWAN_1929), as in step 3 of module M00357. Alternatively: Acetyl-CoA + Tetrahydrosarcinapterin <=> CoA + 5-Methyl-H4SPT + CO (R10219). Catalysed by acetyl-CoA decarbonylase/synthase, CODH/ACS complex subunit beta: MSWAN_1932; acetyl-CoA decarbonylase/synthase, CODH/ACS complex subunit delta: MSWAN_1930; acetyl-CoA decarbonylase/synthase, CODH/ACS complex subunit gamma: MSWAN_1929.

Methanofuran biosynthesis (module M00935, partly present)
1) D-Glyceraldehyde 3-phosphate => (5-Formylfuran-3-yl)methyl phosphate. (5-Formylfuran-3-yl)methyl phosphate + Orthophosphate + 2 H2O <=> 2 D-Glyceraldehyde 3-phosphate (R10935, EC 4.2.3.153). Catalysed by (5-formylfuran-3-yl)methyl phosphate synthase: MSWAN_1265.
2) (5-Formylfuran-3-yl)methyl phosphate => [5-(Aminomethyl)furan-3-yl]methyl phosphate. Reaction R11038. No gene is listed for this step.
3) [5-(Aminomethyl)furan-3-yl]methyl phosphate => [5-(Aminomethyl)furan-3-yl]methyl diphosphate. [5-(Aminomethyl)furan-3-yl]methyl phosphate + ATP <=> [5-(Aminomethyl)furan-3-yl]methyl diphosphate + ADP (R11039, EC 2.7.4.31). Catalysed by 5-(aminomethyl)-3-furanmethanol phosphate kinase: MSWAN_1941.
4) New starting compound: L-Tyrosine => Tyramine. L-Tyrosine <=> Tyramine + CO2 (R00736, EC 4.1.1.25). Catalysed by tyrosine decarboxylase / aspartate 1-decarboxylase: MSWAN_2027.
5) Tyramine => gamma-Glutamyltyramine. ATP + Tyramine + L-Glutamate <=> ADP + Orthophosphate + gamma-Glutamyltyramine (R10902, EC 6.3.4.24). Catalysed by tyramine---L-glutamate ligase: MSWAN_0670.
6) [5-(Aminomethyl)furan-3-yl]methyl diphosphate + gamma-Glutamyltyramine => (4-{4-[2-(gamma-L-Glutamylamino)ethyl]phenoxymethyl}furan-2-yl)methanamine. [5-(Aminomethyl)furan-3-yl]methyl diphosphate + gamma-Glutamyltyramine <=> (4-{4-[2-(gamma-L-Glutamylamino)ethyl]phenoxymethyl}furan-2-yl)methanamine + Diphosphate (R11040, EC 2.5.1.131). Catalysed by (4-(4-[2-(gamma-L-glutamylamino)ethyl]phenoxymethyl)furan-2-yl)methanamine synthase: MSWAN_0671.

Serine biosynthesis, glycerate-3P => serine (module M00020, partly present)
1) 3-Phospho-D-glycerate => 3-Phosphonooxypyruvate. 3-Phospho-D-glycerate + NAD+ <=> 3-Phosphonooxypyruvate + NADH + H+ (R01513, EC 1.1.1.95). Catalysed by D-3-phosphoglycerate dehydrogenase / 2-oxoglutarate reductase: MSWAN_1957.
2) 3-Phosphonooxypyruvate => O-Phospho-L-serine. Reaction R04173. No gene is listed for this step.
3) O-Phospho-L-serine => L-Serine. O-Phospho-L-serine + H2O <=> L-Serine + Orthophosphate (R00582, EC 3.1.3.3). Catalysed by phosphoserine phosphatase: MSWAN_0564.

Further reactions
Glycine => L-Serine. 5,10-Methylenetetrahydrofolate + Glycine + H2O <=> Tetrahydrofolate + L-Serine (R00945, EC 2.1.2.1). Catalysed by glycine hydroxymethyltransferase: MSWAN_2322.
2-Phospho-D-glycerate <=> Phosphoenolpyruvate. 2-Phospho-D-glycerate <=> Phosphoenolpyruvate + H2O (R00658, EC 4.2.1.11). Catalysed by enolase 1/2/3: MSWAN_1431.
Oxaloacetate => (S)-Malate. (S)-Malate + NAD+ <=> Oxaloacetate + NADH + H+ (R00342, EC 1.1.1.37). Catalysed by malate dehydrogenase: MSWAN_1786.
Glycerone phosphate <=> D-Fructose 1,6-bisphosphate. D-Fructose 1,6-bisphosphate <=> Glycerone phosphate + D-Glyceraldehyde 3-phosphate (R01068, EC 4.1.2.13). Catalysed by fructose 1,6-bisphosphate aldolase/phosphatase: MSWAN_1783; fructose-bisphosphate aldolase / 2-amino-3,7-dideoxy-D-threo-hept-6-ulosonate synthase: MSWAN_0907.
D-Fructose 1,6-bisphosphate => D-Fructose 6-phosphate. D-Fructose 1,6-bisphosphate + H2O <=> D-Fructose 6-phosphate + Orthophosphate (R00762, EC 3.1.3.11). Catalysed by fructose 1,6-bisphosphate aldolase/phosphatase: MSWAN_1783.
D-Ribulose 5-phosphate + Formaldehyde <=> D-arabino-Hex-3-ulose 6-phosphate (R05338, EC 4.1.2.43). Catalysed by 3-hexulose-6-phosphate synthase: MSWAN_0326; bifunctional enzyme Fae/Hps: MSWAN_0017.
D-arabino-Hex-3-ulose 6-phosphate <=> D-Fructose 6-phosphate (R05339, EC 5.3.1.27). Catalysed by 6-phospho-3-hexuloisomerase: MSWAN_0109, MSWAN_0280, MSWAN_1744.
Methanol => 2-(Methylthio)ethanesulfonate. Methanol + Coenzyme M <=> 2-(Methylthio)ethanesulfonate + H2O (R09098, EC 2.1.1.246, 2.1.1.90). Catalysed by methanol---5-hydroxybenzimidazolylcobamide Co-methyltransferase: MSWAN_1082; [methyl-Co(III) methanol/glycine betaine-specific corrinoid protein]:coenzyme M methyltransferase: MSWAN_1084; methanol corrinoid protein: MSWAN_1081.
L-Serine => 5,10-Methylenetetrahydromethanopterin. L-Serine + 5,6,7,8-Tetrahydromethanopterin <=> 5,10-Methylenetetrahydromethanopterin + Glycine + H2O (R09099, EC 2.1.2.1). Catalysed by glycine hydroxymethyltransferase: MSWAN_2322.
2-Phospho-D-glycerate <=> 3-Phospho-D-glycerate (R01518, EC 5.4.2.12). Catalysed by 2,3-bisphosphoglycerate-independent phosphoglycerate mutase: MSWAN_0360, MSWAN_1028.
Phosphoenolpyruvate => Enolpyruvoyl-2-diphospho-5'-guanosine. Phosphoenolpyruvate + GTP <=> Enolpyruvoyl-2-diphospho-5'-guanosine + Diphosphate (R12646, EC 2.7.7.105). Catalysed by 2-phospho-L-lactate/phosphoenolpyruvate guanylyltransferase: MSWAN_1224.
Enolpyruvoyl-2-diphospho-5'-guanosine + 7,8-Didemethyl-8-hydroxy-5-deazariboflavin => Dehydro coenzyme F420-0. Enolpyruvoyl-2-diphospho-5'-guanosine + 7,8-Didemethyl-8-hydroxy-5-deazariboflavin <=> GMP + Dehydro coenzyme F420-0 (R12648, EC 2.7.8.28). Catalysed by LPPG:FO 2-phospho-L-lactate transferase: MSWAN_0206.
Formate => CO2. Formate + Coenzyme F420 <=> CO2 + Reduced coenzyme F420 (R10797, EC 1.17.98.3). Catalysed by formate dehydrogenase (coenzyme F420) beta subunit: MSWAN_0113, MSWAN_0115; formate dehydrogenase (coenzyme F420) alpha subunit: MSWAN_0116.
Formylmethanofuran => Formate. Formylmethanofuran + H2O <=> Formate + Methanofuran (R08060, EC 1.2.7.12). Catalysed by formylmethanofuran dehydrogenase subunit A: MSWAN_0127; formylmethanofuran dehydrogenase subunit B: MSWAN_0126; formylmethanofuran dehydrogenase subunit C: MSWAN_0128; formylmethanofuran dehydrogenase subunit D: MSWAN_0125; 4Fe-4S ferredoxin: MSWAN_0122; 4Fe-4S ferredoxin: MSWAN_0051, MSWAN_0123, MSWAN_0150; 4Fe-4S ferredoxin: MSWAN_0124; formylmethanofuran dehydrogenase subunit E: MSWAN_0145.
Links Coenzyme M + 5-Methyl-H4SPT and 2-(Methylthio)ethanesulfonate + Tetrahydrosarcinapterin. 5-Methyl-H4SPT + Coenzyme M + 2 Sodium cation(side 1) <=> Tetrahydrosarcinapterin + 2-(Methylthio)ethanesulfonate + 2 Sodium cation(side 2) (R12291, EC 7.2.1.4). Catalysed by tetrahydromethanopterin S-methyltransferase subunit A: MSWAN_2051; tetrahydromethanopterin S-methyltransferase subunit B: MSWAN_2052; tetrahydromethanopterin S-methyltransferase subunit C: MSWAN_2053; tetrahydromethanopterin S-methyltransferase subunit D: MSWAN_2054; tetrahydromethanopterin S-methyltransferase subunit E: MSWAN_2055; tetrahydromethanopterin S-methyltransferase subunit F: MSWAN_2050; tetrahydromethanopterin S-methyltransferase subunit G: MSWAN_2049; tetrahydromethanopterin S-methyltransferase subunit H: MSWAN_2048.
Acetyl-CoA => Pyruvate. 2 Reduced ferredoxin + Acetyl-CoA + CO2 + 2 H+ <=> 2 Oxidized ferredoxin + Pyruvate + CoA (R01196, EC 1.2.7.1). Catalysed by pyruvate ferredoxin oxidoreductase alpha subunit: MSWAN_1907; pyruvate ferredoxin oxidoreductase beta subunit: MSWAN_1908; pyruvate ferredoxin oxidoreductase delta subunit: MSWAN_1906; pyruvate ferredoxin oxidoreductase gamma subunit: MSWAN_1905.
Pyruvate => Phosphoenolpyruvate. ATP + Pyruvate + H2O <=> AMP + Phosphoenolpyruvate + Orthophosphate (R00199, EC 2.7.9.2). Catalysed by pyruvate, water dikinase: MSWAN_0664, MSWAN_2028.
Coenzyme F420 => Reduced coenzyme F420. Coenzyme F420 + Hydrogen <=> Reduced coenzyme F420 (R03025, EC 1.12.98.1). Catalysed by coenzyme F420 hydrogenase subunit alpha: MSWAN_2265; coenzyme F420 hydrogenase subunit beta: MSWAN_1791, MSWAN_2262; coenzyme F420 hydrogenase subunit delta: MSWAN_2264; coenzyme F420 hydrogenase subunit gamma: MSWAN_2263.
5,6,7,8-Tetrahydromethanopterin + Formaldehyde => 5,10-Methylenetetrahydromethanopterin. 5,6,7,8-Tetrahydromethanopterin + Formaldehyde <=> 5,10-Methylenetetrahydromethanopterin + H2O (R08058, EC 4.2.1.147). Catalysed by 5,6,7,8-tetrahydromethanopterin hydro-lyase: MSWAN_2043; bifunctional enzyme Fae/Hps: MSWAN_0017.
Methylamine => N-Methyl-L-glutamate. Methylamine + L-Glutamate <=> Ammonia + N-Methyl-L-glutamate (R01586, EC 2.1.1.21). Catalysed by methylamine---glutamate N-methyltransferase subunit A: MSWAN_1789; methylamine---glutamate N-methyltransferase subunit B: MSWAN_1790; methylamine---glutamate N-methyltransferase subunit C: MSWAN_0602, MSWAN_1792.

Other genes on the map
MSWAN_0203: methyl coenzyme M reductase system, component A2 [K00400]
MSWAN_1240: Phosphonate-transporting ATPase., Sulfate-transporting ATPase [K00400]
MSWAN_2426: methyl coenzyme M reductase system, component A2 [K00400]
MSWAN_2058: methyl-coenzyme M reductase I operon protein C [K03421]
MSWAN_0801: methyl-coenzyme M reductase operon protein D [K03422]
MSWAN_2059: methyl-coenzyme M reductase operon protein D [K03422]

Compounds on the reference map, across all species
CO2; Pyruvate; Acetyl-CoA; Acetate; Oxaloacetate; Glycine; Glyoxylate; Formate; L-Serine; Formaldehyde; Phosphoenolpyruvate; L-Tyrosine; D-Fructose 6-phosphate; Tetrahydrofolate; Glycerone phosphate; D-Glyceraldehyde 3-phosphate; Methanol; 5,10-Methylenetetrahydrofolate; (S)-Malate; Hydroxypyruvate; Glycerone; 3-Phospho-D-glycerate; D-Ribulose 5-phosphate; Methylamine; Acetyl phosphate; D-Xylulose 5-phosphate; CO; D-Glycerate; 2-Oxoadipate; D-Fructose 1,6-bisphosphate; Tyramine; Dimethylamine; Trimethylamine; Sulfoacetaldehyde; 2-Phospho-D-glycerate; Methanofuran; Coenzyme F420; Formylmethanofuran; O-Phospho-L-serine; S-Formylglutathione; N-Methyl-L-glutamate; Reduced coenzyme F420; Trimethylamine N-oxide; 5,6,7,8-Tetrahydromethanopterin; 5-Formyl-5,6,7,8-tetrahydromethanopterin; Methane; 3-Phosphonooxypyruvate; Coenzyme M; 2-(Methylthio)ethanesulfonate; 5,10-Methenyltetrahydromethanopterin; L-Malyl-CoA; 5,10-Methylenetetrahydromethanopterin; 5-Methyl-5,6,7,8-tetrahydromethanopterin; Coenzyme B; 5-Amino-6-(1-D-ribitylamino)uracil; Coenzyme M 7-mercaptoheptanoylthreonine-phosphate heterodisulfide; 3-Sulfopyruvate; D-arabino-Hex-3-ulose 6-phosphate; (2R)-O-Phospho-3-sulfolactate; (2R)-3-Sulfolactate; S-(Hydroxymethyl)glutathione; (R)-(Homo)2-citrate; 2-Oxopimelate; 2-Oxosuberate; 7-Oxoheptanoic acid; 7-Mercaptoheptanoic acid; 7-Mercaptoheptanoylthreonine; (-)-threo-Iso(homo)2-citrate; (R)-(Homo)3-citrate; (-)-threo-Iso(homo)3-citrate; 5-Methyl-H4SPT; Tetrahydrosarcinapterin; Coenzyme F420-3; Coenzyme F420-1; Coenzyme F420-0; 7,8-Didemethyl-8-hydroxy-5-deazariboflavin; (2S)-Lactyl-2-diphospho-5'-guanosine; (2S)-2-Phospholactate; cis-(Homo)2-aconitate; cis-(Homo)3-aconitate; gamma-Glutamyltyramine; (5-Formylfuran-3-yl)methyl phosphate; [5-(Aminomethyl)furan-3-yl]methyl phosphate; [5-(Aminomethyl)furan-3-yl]methyl diphosphate; (4-{4-[2-(gamma-L-Glutamylamino)ethyl]phenoxymethyl}furan-2-yl)methanamine; 5-Amino-5-(4-hydroxybenzyl)-6-(D-ribitylimino)-5,6-dihydrouracil; Dehydro coenzyme F420-0; Enolpyruvoyl-2-diphospho-5'-guanosine

Modules complete in this genome
Coenzyme M biosynthesis (M00358)
Methanogenesis, methanol => methane (M00356)
Methanogenesis, acetate => methane (M00357)
F420 biosynthesis, archaea (M00378)
Acetyl-CoA pathway, CO2 => acetyl-CoA (M00422)
2-Oxocarboxylic acid chain extension, 2-oxoglutarate => 2-oxoadipate => 2-oxopimelate => 2-oxosuberate (M00608)
Methanogenesis, CO2 => methane (M00567)

Related pathways
Glycolysis / Gluconeogenesis; Pentose phosphate pathway; Glycine, serine and threonine metabolism; Lysine biosynthesis; Glyoxylate and dicarboxylate metabolism; Other carbon fixation pathways; Riboflavin metabolism; Folate biosynthesis; Nitrogen metabolism; Sulfur metabolism
